Organism: Desulfotruncus arcticus DSM 17038. Proteins placed by automatic annotation (unreviewed entries).

Sub-pathway: malonyl-CoA from acetyl-CoA
Step 1 of 1: biotin carboxylase (EC 6.3.4.14). Genes: SAMN05660649_00076 (A0A1I2MRF8)
  N(6)-biotinyl-L-lysyl-[protein] + hydrogencarbonate + ATP = N(6)-carboxybiotinyl-L-lysyl-[protein] + ADP + phosphate + H(+) [RHEA:13501]

Pathway: malonyl-CoA biosynthesis (lipid metabolism) in Desulfotruncus arcticus DSM 17038.
